Methionine biosynthesis in Granulibacter bethesdensis CGDNIH1

Genome GCF_000014285.2 (Alphaproteobacteria); 8 of 10 orthologous groups present.

- ThrA, Homoserine dehydrogenase (COG0460; EC 1.1.1.3): GBCGDNIH1_RS19700 (WP_025318865.1, 438 aa)
- MetC, Cystathionine gamma-synthase (COG0626; EC 2.5.1.48): GBCGDNIH1_RS12245 (WP_050748497.1, 401 aa), GBCGDNIH1_RS17345 (WP_011631677.1, 404 aa)
- MET2, Homoserine O-acetyltransferase (COG2021; EC 2.3.1.31): GBCGDNIH1_RS13075 (WP_011630850.1, 406 aa)
- MET17, O-acetylhomoserine sulfhydrylase (COG2873; EC 2.5.1.49): GBCGDNIH1_RS14975 (WP_011631218.1, 432 aa)
- MetE, Methionine synthase II (cobalamin-independent) (COG0620; EC 2.1.1.14): GBCGDNIH1_RS16390 (WP_198353702.1, 762 aa)
- MetH1, Methionine synthase I (cobalamin-dependent), methyltransferase domain (COG0646; EC 2.1.1.13): GBCGDNIH1_RS13120 (WP_011630859.1, 1163 aa)
- MetH2, Methionine synthase I, cobalamin-binding domain (COG1410; EC 2.1.1.13): GBCGDNIH1_RS13120 (WP_011630859.1, 1163 aa)
- MetK, S-adenosylmethionine synthetase (COG0192; EC 2.5.1.6): GBCGDNIH1_RS24525 (WP_011633099.1, 395 aa)
Not found in this genome: MetA (COG1897), MetK2 (COG1812)
